Gene list: KEGG_HYDROXYMETHYLBILANE_SYNTHASE
Species: Populus trichocarpa
Database: PlantGSEA
Description: hydroxymethylbilane synthase

Genes (2):
Potri.005G091600, Potri.007G072500
